Ethanolamine degradation in Halanaerobium hydrogeniformans

Class: Amine and polyamine degradation. Proteins placed by automatic annotation (unreviewed entries).

Member: ethanolamine ammonia-lyase (EC 4.3.1.7). Genes: eutC (Halsa_2080, E4RJS7), eutB (Halsa_2081, E4RJS8), eutB (Halsa_2082, E4RJS9)
  ethanolamine = acetaldehyde + NH4(+) [RHEA:15313]
